RNA processing > organelle machinery > RNA modification > C-to-U RNA editing > PPR-type RNA editing factor activities > RNA editing factor (MEF10)
Tarenaya hassleriana, MapMan bin assignment (PLAZA 5.0)

Identifier: 16.11.3.3.4.8
Parent bin: RNA processing > organelle machinery > RNA modification > C-to-U RNA editing > PPR-type RNA editing factor activities

Genes assigned to this bin (1):
- THA.LOC104822785
